Tyrosine, Tryptophan, and Phenylalanine Metabolism in Listeria rocourtiae FSL F6 920
Subsystem of EMBL GEMs Listeria rocourtiae FSL F6 920, a genome-scale metabolic model of Listeria rocourtiae FSL F6 920. It holds 19 reactions and 19 genes.
The model file names no subsystems; reactions are grouped by the subsystem or pathway that their identifiers have in BiGG, VMH, KEGG or MetaCyc, so a group may be only a fragment of its pathway.

reaction | equation | compartment | EC | gene rule | PMID
DDPA: 3-deoxy-D-arabino-heptulosonate 7-phosphate synthetase | D-Erythrose 4-phosphate + H2O + Phosphoenolpyruvate => 2-Dehydro-3-deoxy-D-arabino-heptonate 7-phosphate + Phosphate | cytosol | 2.5.1.54 | WP_036072482.1 | -
DHQS: 3-dehydroquinate synthase | 2-Dehydro-3-deoxy-D-arabino-heptonate 7-phosphate => 3-Dehydroquinate + Phosphate | cytosol | 4.2.3.4 | WP_036068892.1 | -
DHQTi: 3-dehydroquinate dehydratase, irreversible | 3-Dehydroquinate => 3-Dehydroshikimate + H2O | cytosol | 4.2.1.10 | WP_036071406.1 | -
SHK3Dr: Shikimate dehydrogenase | 3-Dehydroshikimate + H+ + NADPH <=> NADP+ + Shikimate | cytosol | 1.1.1.282 | WP_036071404.1 | -
SHKK: Shikimate kinase | ATP + Shikimate => ADP + H+ + Shikimate 5-phosphate | cytosol | 2.7.1.71 | WP_036069662.1 | -
PSCVT: 3-phosphoshikimate 1-carboxyvinyltransferase | Phosphoenolpyruvate + Shikimate 5-phosphate <=> 5-O-(1-Carboxyvinyl)-3-phosphoshikimate + Phosphate | cytosol | 2.5.1.19 | WP_036068895.1 | -
CHORS: Chorismate synthase | 5-O-(1-Carboxyvinyl)-3-phosphoshikimate => Chorismate + Phosphate | cytosol | 4.2.3.5 | - | -
ANS: Anthranilate synthase | Chorismate + L-Glutamine => Anthranilate + L-Glutamate + H+ + Pyruvate | cytosol | 4.1.3.27 | WP_036072523.1 or WP_051994291.1 or (WP_036072525.1 and WP_036072527.1) | -
ANPRT: Anthranilate phosphoribosyltransferase | Anthranilate + 5-Phospho-alpha-D-ribose 1-diphosphate => Diphosphate + N-(5-Phospho-D-ribosyl)anthranilate | cytosol | 2.4.2.18 | WP_036072523.1 | -
PRAIi: Phosphoribosylanthranilate isomerase (irreversible) | N-(5-Phospho-D-ribosyl)anthranilate => 1-(2-Carboxyphenylamino)-1-deoxy-D-ribulose 5-phosphate | cytosol | 5.3.1.24 | WP_036072518.1 | -
IGPS: Indole-3-glycerol-phosphate synthase | 1-(2-Carboxyphenylamino)-1-deoxy-D-ribulose 5-phosphate + H+ => C'-(3-Indolyl)-glycerol 3-phosphate + CO2 + H2O | cytosol | 4.1.1.48 | WP_036072520.1 | -
TRPS1: Tryptophan synthase (indoleglycerol phosphate) | C'-(3-Indolyl)-glycerol 3-phosphate + L-Serine => Glyceraldehyde 3-phosphate + H2O + L-Tryptophan | cytosol | 4.2.1.20 | WP_036072514.1 and WP_036072516.1 | -
TRPS3: Tryptophan synthase (indoleglycerol phosphate) | C'-(3-Indolyl)-glycerol 3-phosphate => Glyceraldehyde 3-phosphate + Indole | cytosol | 4.2.1.20 | WP_036072514.1 | -
TRPS2: Tryptophan synthase (indole) | Indole + L-Serine => H2O + L-Tryptophan | cytosol | 4.2.1.20 | WP_036072516.1 | -
PHETA1: Phenylalanine transaminase | 2-Oxoglutarate + L-Phenylalanine <=> L-Glutamate + Phenylpyruvate | cytosol | 2.6.1.9 | WP_036068894.1 or WP_036070352.1 or WP_036073166.1 | -
TYRTA: Tyrosine transaminase | 2-Oxoglutarate + L-Tyrosine <=> 3-(4-Hydroxyphenyl)pyruvate + L-Glutamate | cytosol | 2.6.1.1, 2.6.1.5, 2.6.1.57 | WP_036068894.1 or WP_036070352.1 or WP_036073166.1 | -
CHORM: Chorismate mutase | Chorismate => Prephenate | cytosol | 5.4.99.5 | WP_036068917.1 or WP_036072482.1 | -
PPNDH: Prephenate dehydratase | H+ + Prephenate => CO2 + H2O + Phenylpyruvate | cytosol | 4.2.1.91 | WP_036069326.1 | -
INDPYRD: Indole 3 pyruvate decarboxylase | H+ + Indolepyruvate <=> CO2 + Indole 3 acetaldehyde | cytosol | 4.1.1.74 | - | -

Genes: WP_036072523.1, WP_051994291.1, WP_036072525.1, WP_036072527.1, WP_036068917.1, WP_036072482.1, WP_036068892.1, WP_036071406.1, WP_036072520.1, WP_036068894.1, WP_036070352.1, WP_036073166.1, WP_036069326.1, WP_036072518.1, WP_036068895.1, WP_036071404.1, WP_036069662.1, WP_036072514.1, WP_036072516.1